Organism: Serpentinimonas raichei. Proteins placed by automatic annotation (unreviewed entries).

Sub-pathway: 7,8-diaminononanoate from 8-amino-7-oxononanoate (SAM route)
Step 1 of 1: adenosylmethionine--8-amino-7-oxononanoate transaminase (EC 2.6.1.62). Genes: bioA (SRAA_1309, A0A060NNQ5)
  (8S)-8-amino-7-oxononanoate + S-adenosyl-L-methionine = S-adenosyl-4-methylsulfanyl-2-oxobutanoate + (7R,8S)-7,8-diammoniononanoate [RHEA:16861]

Sub-pathway: biotin from 7,8-diaminononanoate
Step 1 of 2: dethiobiotin synthase (EC 6.3.3.3). Genes: bioD (SRAA_1307, A0A060NH22)
  (7R,8S)-7,8-diammoniononanoate + CO2 + ATP = (4R,5S)-dethiobiotin + ADP + phosphate + 3 H(+) [RHEA:15805]
Step 2 of 2: biotin synthase (EC 2.8.1.6). Genes: bioB (SRAA_1306, A0A060NJ93)
  (4R,5S)-dethiobiotin + (sulfur carrier)-SH + 2 reduced [2Fe-2S]-[ferredoxin] + 2 S-adenosyl-L-methionine = (sulfur carrier)-H + biotin + 2 5'-deoxyadenosine + 2 L-methionine + 2 oxidized [2Fe-2S]-[ferredoxin] [RHEA:22060]

Not placed at a step:
Member: 8-amino-7-oxononanoate synthase (EC 2.3.1.47). Genes: bioF (SRAA_1308, A0A060NIJ5)
  6-carboxyhexanoyl-[ACP] + L-alanine + H(+) = (8S)-8-amino-7-oxononanoate + holo-[ACP] + CO2 [RHEA:42288]

Pathway: biotin biosynthesis (cofactor biosynthesis) in Serpentinimonas raichei.
